LPS lipid A biosynthesis in Pseudomonas xionganensis

Class: Bacterial outer membrane biogenesis. Proteins placed by automatic annotation (unreviewed entries).

Member: UDP-N-acetylglucosamine diphosphorylase (EC 2.7.7.23); glucosamine-1-phosphate N-acetyltransferase (EC 2.3.1.157). Genes: glmU (GJV18_02005, A0A6I4KN35)
  N-acetyl-alpha-D-glucosamine 1-phosphate + UTP + H(+) = UDP-N-acetyl-alpha-D-glucosamine + diphosphate [RHEA:13509]
  alpha-D-glucosamine 1-phosphate + acetyl-CoA = N-acetyl-alpha-D-glucosamine 1-phosphate + CoA + H(+) [RHEA:13725]
Member: UDP-3-O-(3-hydroxymyristoyl)glucosamine N-acyltransferase (EC 2.3.1.191). Genes: lpxD (GJV18_13845, A0A6I4KWG1)
  a UDP-3-O-[(3R)-3-hydroxyacyl]-alpha-D-glucosamine + a (3R)-hydroxyacyl-[ACP] = a UDP-2-N,3-O-bis[(3R)-3-hydroxyacyl]-alpha-D-glucosamine + holo-[ACP] + H(+) [RHEA:53836]
Member: lipid-A-disaccharide synthase (EC 2.4.1.182). Genes: lpxB (GJV18_13830, A0A6I4KXA1)
  a lipid X + a UDP-2-N,3-O-bis[(3R)-3-hydroxyacyl]-alpha-D-glucosamine = a lipid A disaccharide + UDP + H(+) [RHEA:67828]
